Pyrimidine salvage in Paracrocinitomix mangrovi GM2-3-6-6

Genome GCF_019740355.2 (Bacteroidota); 9 of 11 orthologous groups present.

- Cdd, Cytidine deaminase (COG0295; EC 3.5.4.5): K6119_RS06850 (WP_221837197.1, 157 aa)
  (1) cytidine + H2O + H(+) = uridine + NH4(+). (2) 2'-deoxycytidine + H2O + H(+) = 2'-deoxyuridine + NH4(+)
- SsnA, Cytosine deaminase (COG0402; EC 3.5.4.1): K6119_RS03835 (WP_221835525.1, 457 aa)
  cytosine + H2O + H(+) = uracil + NH4(+)
- Upp, Uracil phosphoribosyltransferase (COG0035; EC 2.4.2.9): K6119_RS16740 (WP_221833523.1, 217 aa)
  UMP + diphosphate = 5-phospho-alpha-D-ribose 1-diphosphate + uracil
- PyrR, Uracil phosphoribosyltransferase (COG2065; EC 2.4.2.9): K6119_RS03310 (WP_221835319.1, 180 aa), K6119_RS04580 (WP_221835813.1, 166 aa)
  UMP + diphosphate = 5-phospho-alpha-D-ribose 1-diphosphate + uracil
- Udk, Uridine kinase (COG0572; EC 2.7.1.48): K6119_RS12905 (WP_221832320.1, 205 aa)
  (1) uridine + ATP = UMP + ADP + H(+). (2) cytidine + ATP = CMP + ADP + H(+)
- NrdB, Ribonucleotide reductase beta subunit (COG0208; EC 1.17.4.1): K6119_RS09125 (WP_221838469.1, 325 aa)
  a 2'-deoxyribonucleoside 5'-diphosphate + [thioredoxin]-disulfide + H2O = a ribonucleoside 5'-diphosphate + [thioredoxin]-dithiol
- NrdA, Ribonucleotide reductase alpha subunit (COG0209; EC 1.17.4.1): K6119_RS09130 (WP_221838471.1, 787 aa)
  a 2'-deoxyribonucleoside 5'-diphosphate + [thioredoxin]-disulfide + H2O = a ribonucleoside 5'-diphosphate + [thioredoxin]-dithiol
- Tdk, Thymidine kinase (COG1435; EC 2.7.1.21): K6119_RS13460 (WP_255714161.1, 202 aa)
  thymidine + ATP = dTMP + ADP + H(+)
- Udp, Uridine phosphorylase (COG2820; EC 2.4.2.3): K6119_RS05015 (WP_221836017.1, 289 aa)
  uridine + phosphate = alpha-D-ribose 1-phosphate + uracil
Not found in this genome: DeoA (COG0213), URH1 (COG1957)
